One subsystem of AGORA2 Bacillus pseudofirmus OF4, a genome-scale metabolic model of Bacillus pseudofirmus OF4, version 2.01: 168 reactions and 153 genes (part 1 of 2).

1. 1,2 diacylglycerol transport (extracellular to cytoplasm, n-C18:0)
   1,2-Diacyl-sn-glycerol (dioctadecanoyl, n-C18:0) [extracellular space] -> 1,2-Diacyl-sn-glycerol (dioctadecanoyl, n-C18:0) [cytosol]

2. meso-2,6-Diaminoheptanedioate transport via proton symport, reversible
   meso-2,6-Diaminoheptanedioate [extracellular space] + proton [extracellular space] <-> meso-2,6-Diaminoheptanedioate [cytosol] + proton [cytosol]

3. (3,4-dihydroxyphenyl)acetate transport in via proton symport reversible
   (3,4-dihydroxyphenyl)acetate [extracellular space] + proton [extracellular space] <-> (3,4-dihydroxyphenyl)acetate [cytosol] + proton [cytosol]

4. L-Dopa transport in via proton symport
   L-dopa [extracellular space] + proton [extracellular space] -> L-dopa [cytosol] + proton [cytosol]

5. 3-Methyl-2-oxopentanoate transport via proton symport reversible
   3-methyl-2-oxopentanoate [extracellular space] + proton [extracellular space] <-> 3-methyl-2-oxopentanoate [cytosol] + proton [cytosol]

6. 4-aminobenzoic acid transport via proton symport
   4-Aminobenzoate [extracellular space] + proton [extracellular space] -> 4-Aminobenzoate [cytosol] + proton [cytosol]

7. 5-Fluorouracil transport via Faciliated Diffusion
   5-Fluorouracil [extracellular space] <-> 5-Fluorouracil [cytosol]

8. L-Dopa transport in via proton symport
   5-hydroxy-L-tryptophan [extracellular space] + proton [extracellular space] -> 5-hydroxy-L-tryptophan [cytosol] + proton [cytosol]

9. Acetoacetate Transport via Proton Symport
   Acetoacetate [extracellular space] + proton [extracellular space] <-> Acetoacetate [cytosol] + proton [cytosol]
   Genes: g.1270.peg.1873
   MetaNetX MNXR95207

10. N-acetylglucosamine transport via proton symport irreversible
   N-acetyl-D-glucosamine [extracellular space] + proton [extracellular space] -> N-acetyl-D-glucosamine [cytosol] + proton [cytosol]

11. N-Acetyl-D-glucosamine transport via PEP:Pyr PTS, EC 2.7.1.69
   N-acetyl-D-glucosamine [extracellular space] + Phosphoenolpyruvate [cytosol] -> N-acetyl-D-glucosamine 6-phosphate(2-) [cytosol] + Pyruvate [cytosol]
   Genes: g.1270.peg.3423 and g.1270.peg.3093 and g.1270.peg.2413 and g.1270.peg.2413
   MetaNetX MNXR81468

12. acetate transporter
   Acetate [extracellular space] <-> Acetate [cytosol]

13. Adenosine Transport Cnt3
   Adenosine [extracellular space] + proton [extracellular space] <-> Adenosine [cytosol] + proton [cytosol]
   Genes: g.1270.peg.1057
   MetaNetX MNXR491

14. Adenosylcobalamin transport via ABC system
   Adenosylcobalamin [extracellular space] + ATP [cytosol] + Water [cytosol] -> Adenosylcobalamin [cytosol] + ADP [cytosol] + proton [cytosol] + hydrogenphosphate [cytosol]
   Genes: 398511.4.2949_55.peg or 398511.4.2950_56.peg or 398511.4.2951_54.peg or 398511.4.926_55.peg
   MetaNetX MNXR79875

15. 2-oxoglutarate reversible transport via symport
   2-Oxoglutarate [extracellular space] + proton [extracellular space] <-> 2-Oxoglutarate [cytosol] + proton [cytosol]
   MetaNetX MNXR599

16. L-alanyl-L-aspartate transport via ABC system
   L-alanyl-L-aspartate [extracellular space] + ATP [cytosol] + Water [cytosol] -> ADP [cytosol] + L-alanyl-L-aspartate [cytosol] + proton [cytosol] + hydrogenphosphate [cytosol]
   Genes: (g.1270.peg.873 or g.1270.peg.7 or g.1270.peg.2727 or g.1270.peg.475) or g.1270.peg.32 or (g.1270.peg.274 or g.1270.peg.618 or g.1270.peg.293) or g.1270.peg.616 or (g.1270.peg.936 or g.1270.peg.751 or g.1270.peg.185 or g.1270.peg.2802 or g.1270.peg.416 or g.1270.peg.2040)
   MetaNetX MNXR66728

17. L-alanyl-L-glutamine transport via ABC system
   L-alanyl-L-glutamine [extracellular space] + ATP [cytosol] + Water [cytosol] -> ADP [cytosol] + L-alanyl-L-glutamine [cytosol] + proton [cytosol] + hydrogenphosphate [cytosol]
   Genes: (g.1270.peg.475 or g.1270.peg.2727 or g.1270.peg.873 or g.1270.peg.7) or g.1270.peg.32 or (g.1270.peg.274 or g.1270.peg.618 or g.1270.peg.293) or g.1270.peg.616 or (g.1270.peg.185 or g.1270.peg.2802 or g.1270.peg.2040 or g.1270.peg.416 or g.1270.peg.936 or g.1270.peg.751)
   MetaNetX MNXR66733

18. L-alanyl-L-glutamate transport via ABC system
   L-alanyl-L-glutamate [extracellular space] + ATP [cytosol] + Water [cytosol] -> ADP [cytosol] + L-alanyl-L-glutamate [cytosol] + proton [cytosol] + hydrogenphosphate [cytosol]
   Genes: (g.1270.peg.7 or g.1270.peg.873 or g.1270.peg.475 or g.1270.peg.2727) or g.1270.peg.32 or (g.1270.peg.618 or g.1270.peg.274 or g.1270.peg.293) or g.1270.peg.616 or (g.1270.peg.936 or g.1270.peg.751 or g.1270.peg.416 or g.1270.peg.2040 or g.1270.peg.2802 or g.1270.peg.185)
   MetaNetX MNXR27782

19. L-alanylglycine transport via ABC system
   L-alanylglycine [extracellular space] + ATP [cytosol] + Water [cytosol] -> ADP [cytosol] + L-alanylglycine [cytosol] + proton [cytosol] + hydrogenphosphate [cytosol]
   Genes: (g.1270.peg.7 or g.1270.peg.873 or g.1270.peg.475 or g.1270.peg.2727) or g.1270.peg.32 or (g.1270.peg.618 or g.1270.peg.274 or g.1270.peg.293) or g.1270.peg.616 or (g.1270.peg.936 or g.1270.peg.751 or g.1270.peg.2040 or g.1270.peg.416 or g.1270.peg.185 or g.1270.peg.2802)
   MetaNetX MNXR66734

20. L-alanyl-L-histidine transport via ABC system
   L-alanyl-L-histidine [extracellular space] + ATP [cytosol] + Water [cytosol] -> ADP [cytosol] + L-alanyl-L-histidine [cytosol] + proton [cytosol] + hydrogenphosphate [cytosol]
   Genes: (g.1270.peg.873 or g.1270.peg.7 or g.1270.peg.475 or g.1270.peg.2727) or g.1270.peg.32 or (g.1270.peg.293 or g.1270.peg.618 or g.1270.peg.274) or g.1270.peg.616 or (g.1270.peg.185 or g.1270.peg.2802 or g.1270.peg.416 or g.1270.peg.2040 or g.1270.peg.751 or g.1270.peg.936)
   MetaNetX MNXR66735

21. L-alanyl-L-leucine transport via ABC system
   L-alanyl-L-leucine [extracellular space] + ATP [cytosol] + Water [cytosol] -> ADP [cytosol] + L-alanyl-L-leucine [cytosol] + proton [cytosol] + hydrogenphosphate [cytosol]
   Genes: (g.1270.peg.2727 or g.1270.peg.475 or g.1270.peg.7 or g.1270.peg.873) or g.1270.peg.32 or (g.1270.peg.274 or g.1270.peg.618 or g.1270.peg.293) or g.1270.peg.616 or (g.1270.peg.936 or g.1270.peg.751 or g.1270.peg.2802 or g.1270.peg.185 or g.1270.peg.416 or g.1270.peg.2040)
   MetaNetX MNXR66736

22. L-alanyl-L-threonine transport via ABC system
   L-alanyl-L-threonine [extracellular space] + ATP [cytosol] + Water [cytosol] -> ADP [cytosol] + L-alanyl-L-threonine [cytosol] + proton [cytosol] + hydrogenphosphate [cytosol]
   Genes: (g.1270.peg.873 or g.1270.peg.7 or g.1270.peg.2727 or g.1270.peg.475) or g.1270.peg.32 or (g.1270.peg.293 or g.1270.peg.618 or g.1270.peg.274) or g.1270.peg.616 or (g.1270.peg.936 or g.1270.peg.751 or g.1270.peg.416 or g.1270.peg.2040 or g.1270.peg.2802 or g.1270.peg.185)
   MetaNetX MNXR79909

23. arbutin transport via PEP:Pyr PTS
   Arbutin [extracellular space] + Phosphoenolpyruvate [cytosol] -> Arbutin 6-phosphate [cytosol] + Pyruvate [cytosol]
   Genes: unknown genes and g.1270.peg.3423 and unknown gene and g.1270.peg.3093
   MetaNetX MNXR27756

24. L-arabinose transport via ABC system, EC 3.6.3.17
   L-arabinose [extracellular space] + ATP [cytosol] + Water [cytosol] -> ADP [cytosol] + L-arabinose [cytosol] + proton [cytosol] + hydrogenphosphate [cytosol]
   Genes: g.1270.peg.1247
   MetaNetX MNXR774

25. arsenobetaine transport in via ABC system
   Arsenobetaine [extracellular space] + ATP [cytosol] + Water [cytosol] -> ADP [cytosol] + Arsenobetaine [cytosol] + proton [cytosol] + hydrogenphosphate [cytosol]
   Genes: g.1270.peg.2454 and g.1270.peg.2454 and g.1270.peg.2407
   MetaNetX MNXR79898

26. arsenobetaine transport in via proton symport
   Arsenobetaine [extracellular space] + proton [extracellular space] <-> Arsenobetaine [cytosol] + proton [cytosol]
   Genes: g.1270.peg.1464 or g.1270.peg.2831 or g.1270.peg.1576 or g.1270.peg.1734
   MetaNetX MNXR79899

27. L-asparagine reversible transport via proton symport
   L-asparagine [extracellular space] + proton [extracellular space] <-> L-asparagine [cytosol] + proton [cytosol]
   MetaNetX MNXR849

28. arsenite transport via diffusion
   arsenite [extracellular space] <-> arsenite [cytosol]
   Genes: g.1270.peg.3997
   MetaNetX MNXR854

29. Arsenate transport via permease
   arsenate [extracellular space] <-> arsenate [cytosol]
   Genes: g.1270.peg.3997
   MetaNetX MNXR66725

30. Transport of (R)-3-hydroxybutanoate [extraorganism-cytosol](passive)
   (R)-3-hydroxybutyrate [extracellular space] <-> (R)-3-hydroxybutyrate [cytosol]
   Genes: g.1270.peg.1180 or g.1270.peg.2987
   MetaNetX MNXR29431

31. Biotin transport via ABC system
   ATP [cytosol] + Biotin [extracellular space] + Water [cytosol] -> ADP [cytosol] + Biotin [cytosol] + proton [cytosol] + hydrogenphosphate [cytosol]
   Genes: 398511.4.911_16.peg
   MetaNetX MNXR27598

32. Butyrate transport via proton symport
   Butyrate [extracellular space] + proton [extracellular space] -> Butyrate [cytosol] + proton [cytosol]
   Genes: g.1270.peg.1873

33. Calcium transport via proton antiport, irreversible
   calcium(2+) [extracellular space] + proton [cytosol] -> calcium(2+) [cytosol] + proton [extracellular space]
   MetaNetX MNXR1036

34. Cob(1)alamin transport via ABC system, EC 3.6.3.33
   ATP [cytosol] + Cob(I)alamin [extracellular space] + Water [cytosol] -> ADP [cytosol] + Cob(I)alamin [cytosol] + proton [cytosol] + hydrogenphosphate [cytosol]
   Genes: unknown gene and (g.1270.peg.2862 or g.1270.peg.4073) and g.1270.peg.2449 and g.1270.peg.2467
   MetaNetX MNXR81871

35. Cob(II)alamin transport via ABC system
   ATP [cytosol] + Cob(II)alamin [extracellular space] + Water [cytosol] -> ADP [cytosol] + Cob(II)alamin [cytosol] + proton [cytosol] + hydrogenphosphate [cytosol]
   Genes: g.1270.peg.2467 and (g.1270.peg.4073 or g.1270.peg.2862) and g.1270.peg.2449
   MetaNetX MNXR79901

36. cadmium transport out via ABC system, EC 3.6.3.3, 3.6.3.46
   ATP [cytosol] + Cadmium [cytosol] + Water [cytosol] -> ADP [cytosol] + Cadmium [extracellular space] + proton [cytosol] + hydrogenphosphate [cytosol]
   Genes: g.1270.peg.3716 or g.1270.peg.1403
   MetaNetX MNXR19981

37. L-cysteinylglycine transport via ABC system
   ATP [cytosol] + L-cysteinylglycine [extracellular space] + Water [cytosol] -> ADP [cytosol] + L-cysteinylglycine [cytosol] + proton [cytosol] + hydrogenphosphate [cytosol]
   Genes: (g.1270.peg.7 or g.1270.peg.873 or g.1270.peg.475 or g.1270.peg.2727) or g.1270.peg.32 or (g.1270.peg.618 or g.1270.peg.274 or g.1270.peg.293) or g.1270.peg.616 or (g.1270.peg.936 or g.1270.peg.751 or g.1270.peg.2802 or g.1270.peg.185 or g.1270.peg.2040 or g.1270.peg.416)
   MetaNetX MNXR1130

38. choline transport via proton symport, reversible
   Choline [extracellular space] + proton [extracellular space] <-> Choline [cytosol] + proton [cytosol]
   Genes: g.1270.peg.2282
   MetaNetX MNXR1146

39. citrate-Mg transport in via proton symport
   Citrate-Mg [extracellular space] + proton [extracellular space] -> Citrate-Mg [cytosol] + proton [cytosol]
   Genes: g.1270.peg.518
   MetaNetX MNXR45600

40. CO2 Transporter via Diffusion
   Carbon dioxide [extracellular space] <-> Carbon dioxide [cytosol]
   MetaNetX MNXR96810

41. cobalt transport in/out via permease (no H+)
   Co2+ [cytosol] <-> Co2+ [extracellular space]
   MetaNetX MNXR82021

42. Crotono-betaine ABC transport
   ATP [cytosol] + crotonobetaine [extracellular space] + Water [cytosol] -> ADP [cytosol] + crotonobetaine [cytosol] + proton [cytosol] + hydrogenphosphate [cytosol]
   Genes: g.1270.peg.2407 and g.1270.peg.2454 and g.1270.peg.2454
   MetaNetX MNXR1315

43. Cytidine Transport in via Proton Symport, Reversible
   Cytidine [extracellular space] + proton [extracellular space] <-> Cytidine [cytosol] + proton [cytosol]
   Genes: g.1270.peg.1057
   MetaNetX MNXR1379

44. deoxyadenosine transport in via proton symport reversible
   2-deoxyadenosine [extracellular space] + proton [extracellular space] <-> 2-deoxyadenosine [cytosol] + proton [cytosol]
   Genes: g.1270.peg.1057 and unknown gene
   MetaNetX MNXR1406

45. deoxycytidine transport in via proton symport reversible
   Deoxycytidine [extracellular space] + proton [extracellular space] <-> Deoxycytidine [cytosol] + proton [cytosol]
   Genes: g.1270.peg.1057
   MetaNetX MNXR1480

46. Dextrin uptake via ABC transporter
   ATP [cytosol] + Dextrin [extracellular space] + Water [cytosol] -> ADP [cytosol] + Dextrin [cytosol] + proton [cytosol] + hydrogenphosphate [cytosol]

47. Gemcitabine (2,2-difluorodeoxycytidine) Purine nucleoside ABC transporter
   ATP [cytosol] + Gemcitabine [extracellular space] + Water [cytosol] -> ADP [cytosol] + Gemcitabine [cytosol] + proton [cytosol] + hydrogenphosphate [cytosol]

48. 2,2-Difluorodeoxyuridine export
   2,2-Difluorodeoxyuridine [cytosol] -> 2,2-Difluorodeoxyuridine [extracellular space]

49. deoxyguanosine transport in via proton symport
   Deoxyguanosine [extracellular space] + proton [extracellular space] -> Deoxyguanosine [cytosol] + proton [cytosol]
   Genes: g.1270.peg.1057
   MetaNetX MNXR1529

50. 5,6-Dihydro 5-Fluoro Uracil Transport via Faciliated Diffusion
   5,6-Dihydro-5-fluorouracil [extracellular space] <-> 5,6-Dihydro-5-fluorouracil [cytosol]

51. deoxyinosine transport in via proton symport
   Deoxyinosine [extracellular space] + proton [extracellular space] -> Deoxyinosine [cytosol] + proton [cytosol]
   Genes: g.1270.peg.1057
   MetaNetX MNXR1603

52. Dopamine transport out via proton symport
   Dopamine [cytosol] + proton [cytosol] -> Dopamine [extracellular space] + proton [extracellular space]

53. deoxyuridine transport in via proton symport
   Deoxyuridine [extracellular space] + proton [extracellular space] -> Deoxyuridine [cytosol] + proton [cytosol]
   Genes: g.1270.peg.1057
   MetaNetX MNXR1815

54. iron (III) transport via ABC system, EC 3.6.3.30
   ATP [cytosol] + Fe3+ [extracellular space] + Water [cytosol] -> ADP [cytosol] + Fe3+ [cytosol] + proton [cytosol] + hydrogenphosphate [cytosol]
   MetaNetX MNXR2227

55. Ferrichrome transport via ABC module
   ATP [cytosol] + Ferrichrome [extracellular space] + Water [cytosol] -> ADP [cytosol] + Ferrichrome [cytosol] + proton [cytosol] + hydrogenphosphate [cytosol]
   Genes: g.1270.peg.1691 and unknown gene and g.1270.peg.1788 and unknown gene
   MetaNetX MNXR2233

56. Folate Transport by ABCa11
   ATP [cytosol] + Folate [cytosol] + Water [cytosol] -> ADP [cytosol] + Folate [extracellular space] + proton [cytosol] + hydrogenphosphate [cytosol]
   Genes: 398511.4.1693_27.peg or 398511.4.1694_27.peg or 398511.4.1695_26.peg

57. D-fructose transport via PEP:Pyr PTS
   D-Fructose [extracellular space] + Phosphoenolpyruvate [cytosol] -> D-Fructose 1-phosphate [cytosol] + Pyruvate [cytosol]
   Genes: g.1270.peg.3423 and g.1270.peg.1244 and g.1270.peg.3093 and g.1270.peg.1244 and g.1270.peg.1244
   MetaNetX MNXR82881

58. fumarate reversible transport via symport
   Fumarate [extracellular space] + proton [extracellular space] <-> Fumarate [cytosol] + proton [cytosol]
   Genes: g.1270.peg.4003 or g.1270.peg.1515 or g.1270.peg.1543
   MetaNetX MNXR2345

59. Galactitol transport via PEP:Pyr PTS
   galactitol [extracellular space] + Phosphoenolpyruvate [cytosol] -> Galactitol 1-phosphate [cytosol] + Pyruvate [cytosol]
   Genes: unknown genes and g.1270.peg.3423 and g.1270.peg.3093
   MetaNetX MNXR2532

60. D-glucosamine transport via PEP:Pyr PTS
   D-Glucosamine [extracellular space] + Phosphoenolpyruvate [cytosol] -> D-Glucosamine 6-phosphate [cytosol] + Pyruvate [cytosol]
   Genes: g.1270.peg.3423 and g.1270.peg.3093
   MetaNetX MNXR2545

61. glucosamine transport (proton symport)
   D-Glucosamine [extracellular space] + proton [extracellular space] <-> D-Glucosamine [cytosol] + proton [cytosol]

62. gbbtn[c] ABC transport
   ATP [cytosol] + gamma-butyrobetaine [extracellular space] + Water [cytosol] -> ADP [cytosol] + gamma-butyrobetaine [cytosol] + proton [cytosol] + hydrogenphosphate [cytosol]
   Genes: g.1270.peg.2454 and g.1270.peg.2454 and g.1270.peg.2407
   MetaNetX MNXR93926

63. D-gluconate transport via proton symport, reversible
   D-gluconate [extracellular space] + proton [extracellular space] <-> D-gluconate [cytosol] + proton [cytosol]
   MetaNetX MNXR2667

64. D-glucose transport via ABC system, EC 3.6.3.17
   ATP [cytosol] + D-glucose [extracellular space] + Water [cytosol] -> ADP [cytosol] + D-glucose [cytosol] + proton [cytosol] + hydrogenphosphate [cytosol]
   Genes: g.1270.peg.1247
   MetaNetX MNXR93922

65. D-glucose transport via PEP:Pyr PTS
   D-glucose [extracellular space] + Phosphoenolpyruvate [cytosol] -> D-Glucose 6-phosphate [cytosol] + Pyruvate [cytosol]
   Genes: (g.1270.peg.1582 and g.1270.peg.1582 and g.1270.peg.1582) or (g.1270.peg.1582 and g.1270.peg.1582 and g.1270.peg.3423 and g.1270.peg.1582 and g.1270.peg.3093) or ((g.1270.peg.1237 or g.1270.peg.859) and (g.1270.peg.1237 or g.1270.peg.859))
   MetaNetX MNXR93928

66. L-glutamate transport via proton symport, reversible
   L-glutamate [extracellular space] + proton [extracellular space] <-> L-glutamate [cytosol] + proton [cytosol]
   Genes: g.1270.peg.1912 or g.1270.peg.2626 or g.1270.peg.870
   MetaNetX MNXR31615

67. Glycyl-L-asparagine transport via ABC system
   ATP [cytosol] + Glycyl-L-asparagine [extracellular space] + Water [cytosol] -> ADP [cytosol] + Glycyl-L-asparagine [cytosol] + proton [cytosol] + hydrogenphosphate [cytosol]
   Genes: (g.1270.peg.7 or g.1270.peg.873 or g.1270.peg.2727 or g.1270.peg.475) or g.1270.peg.32 or (g.1270.peg.293 or g.1270.peg.618 or g.1270.peg.274) or g.1270.peg.616 or (g.1270.peg.751 or g.1270.peg.936 or g.1270.peg.2802 or g.1270.peg.185 or g.1270.peg.416 or g.1270.peg.2040)
   MetaNetX MNXR66738

68. Glycyl-L-aspartate transport via ABC system
   ATP [cytosol] + Glycyl-L-aspartate [extracellular space] + Water [cytosol] -> ADP [cytosol] + Glycyl-L-aspartate [cytosol] + proton [cytosol] + hydrogenphosphate [cytosol]
   Genes: (g.1270.peg.7 or g.1270.peg.873 or g.1270.peg.2727 or g.1270.peg.475) or g.1270.peg.32 or (g.1270.peg.293 or g.1270.peg.274 or g.1270.peg.618) or g.1270.peg.616 or (g.1270.peg.936 or g.1270.peg.751 or g.1270.peg.2802 or g.1270.peg.185 or g.1270.peg.416 or g.1270.peg.2040)
   MetaNetX MNXR66732

69. Glycine betaine transport via ABC system
   ATP [cytosol] + glycine betaine [extracellular space] + Water [cytosol] -> ADP [cytosol] + glycine betaine [cytosol] + proton [cytosol] + hydrogenphosphate [cytosol]
   Genes: (g.1270.peg.2454 and g.1270.peg.2454 and g.1270.peg.2407) or g.1270.peg.2407
   MetaNetX MNXR2744

70. Glycine betaine transport via proton symport, reversible
   glycine betaine [extracellular space] + proton [extracellular space] <-> glycine betaine [cytosol] + proton [cytosol]
   Genes: g.1270.peg.1464 or g.1270.peg.1734 or g.1270.peg.2831 or g.1270.peg.1576
   MetaNetX MNXR2745

71. sn-Glycerol 3-phosphate transport via ABC system, EC 3.6.3.20
   ATP [cytosol] + Glycerol 3-phosphate [extracellular space] + Water [cytosol] -> ADP [cytosol] + Glycerol 3-phosphate [cytosol] + proton [cytosol] + hydrogenphosphate [cytosol]
   Genes: g.1270.peg.4023 or g.1270.peg.4057 or g.1270.peg.4153
   MetaNetX MNXR2750

72. glycolate transport via proton symport, reversible
   glycolate [extracellular space] + proton [extracellular space] <-> glycolate [cytosol] + proton [cytosol]
   MetaNetX MNXR2761

73. Gly-Cys ABC transporter
   ATP [cytosol] + Gly-Cys [extracellular space] + Water [cytosol] -> ADP [cytosol] + Gly-Cys [cytosol] + proton [cytosol] + hydrogenphosphate [cytosol]
   Genes: (g.1270.peg.873 or g.1270.peg.7 or g.1270.peg.475 or g.1270.peg.2727) or g.1270.peg.32 or (g.1270.peg.618 or g.1270.peg.274 or g.1270.peg.293) or g.1270.peg.616 or (g.1270.peg.2040 or g.1270.peg.416 or g.1270.peg.185 or g.1270.peg.2802 or g.1270.peg.936 or g.1270.peg.751)
   MetaNetX MNXR29608

74. Glycerol Transport via Channel
   Glycerol [cytosol] <-> Glycerol [extracellular space]
   Genes: g.1270.peg.1567
   MetaNetX MNXR100343

75. Glycyl-L-glutamine transport via ABC system
   ATP [cytosol] + Glycyl-L-glutamine [extracellular space] + Water [cytosol] -> ADP [cytosol] + Glycyl-L-glutamine [cytosol] + proton [cytosol] + hydrogenphosphate [cytosol]
   Genes: (g.1270.peg.873 or g.1270.peg.7 or g.1270.peg.475 or g.1270.peg.2727) or g.1270.peg.32 or (g.1270.peg.293 or g.1270.peg.618 or g.1270.peg.274) or g.1270.peg.616 or (g.1270.peg.416 or g.1270.peg.2040 or g.1270.peg.2802 or g.1270.peg.185 or g.1270.peg.936 or g.1270.peg.751)
   MetaNetX MNXR66739

76. Glycyl-L-glutamate transport via ABC system
   ATP [cytosol] + Glycyl-L-glutamate [extracellular space] + Water [cytosol] -> ADP [cytosol] + Glycyl-L-glutamate [cytosol] + proton [cytosol] + hydrogenphosphate [cytosol]
   Genes: (g.1270.peg.475 or g.1270.peg.2727 or g.1270.peg.873 or g.1270.peg.7) or g.1270.peg.32 or (g.1270.peg.293 or g.1270.peg.274 or g.1270.peg.618) or g.1270.peg.616 or (g.1270.peg.2040 or g.1270.peg.416 or g.1270.peg.2802 or g.1270.peg.185 or g.1270.peg.751 or g.1270.peg.936)
   MetaNetX MNXR66729

77. Transport of Glycylleucine by the Apical Pept1 Amino Acid Transporters
   Glycylleucine [extracellular space] + proton [extracellular space] -> Glycylleucine [cytosol] + proton [cytosol]
   Genes: (g.1270.peg.7 or g.1270.peg.873 or g.1270.peg.2727 or g.1270.peg.475) or g.1270.peg.32 or (g.1270.peg.618 or g.1270.peg.274 or g.1270.peg.293) or g.1270.peg.616 or (g.1270.peg.2040 or g.1270.peg.416 or g.1270.peg.2802 or g.1270.peg.185 or g.1270.peg.936 or g.1270.peg.751)
   MetaNetX MNXR100350

78. Glycyl-L-methionine transport via ABC system
   ATP [cytosol] + Glycyl-L-methionine [extracellular space] + Water [cytosol] -> ADP [cytosol] + Glycyl-L-methionine [cytosol] + proton [cytosol] + hydrogenphosphate [cytosol]
   Genes: (g.1270.peg.7 or g.1270.peg.873 or g.1270.peg.475 or g.1270.peg.2727) or g.1270.peg.32 or (g.1270.peg.618 or g.1270.peg.274 or g.1270.peg.293) or g.1270.peg.616 or (g.1270.peg.2802 or g.1270.peg.185 or g.1270.peg.2040 or g.1270.peg.416 or g.1270.peg.936 or g.1270.peg.751)
   MetaNetX MNXR66730

Subsystem: Transport, extracellular